5-phospho-alpha-D-ribose 1-diphosphate biosynthesis in Actinobacillus lignieresii

Class: Metabolic intermediate biosynthesis. Proteins placed by automatic annotation (unreviewed entries).

Sub-pathway: 5-phospho-alpha-D-ribose 1-diphosphate from D-ribose 5-phosphate (route I)
Step 1 of 1: ribose-phosphate diphosphokinase (EC 2.7.6.1). Genes: prsA (NCTC4191_00544, A0A380TUS6)
  D-ribose 5-phosphate + ATP = 5-phospho-alpha-D-ribose 1-diphosphate + AMP + H(+) [RHEA:15609]
